MapMan bin: Redox homeostasis > enzymatic reactive oxygen scavenging > superoxide dismutase activities
Species: Lupinus albus
Database: MapMan bin assignment (PLAZA 5.0)
Identifier: 10.2.1
Parent bin: Redox homeostasis > enzymatic reactive oxygen scavenging
Child terms with annotated genes: Redox homeostasis > enzymatic reactive oxygen scavenging > superoxide dismutase activities > iron superoxide dismutase (FSD) (2); Redox homeostasis > enzymatic reactive oxygen scavenging > superoxide dismutase activities > manganese superoxide dismutase (MSD) (2); Redox homeostasis > enzymatic reactive oxygen scavenging > superoxide dismutase activities > copper/zinc superoxide dismutase (CSD) (6); Redox homeostasis > enzymatic reactive oxygen scavenging > superoxide dismutase activities > copper chaperone (CCS) (1)

Redox homeostasis > enzymatic reactive oxygen scavenging > superoxide dismutase activities > iron superoxide dismutase (FSD) (2):
- Lalb_Chr03g0036511
- Lalb_Chr07g0193511

Redox homeostasis > enzymatic reactive oxygen scavenging > superoxide dismutase activities > manganese superoxide dismutase (MSD) (2):
Lalb_Chr08g0239041, Lalb_Chr11g0067941

Redox homeostasis > enzymatic reactive oxygen scavenging > superoxide dismutase activities > copper/zinc superoxide dismutase (CSD) (6):
Lalb_Chr02g0157181, Lalb_Chr18g0045281, Lalb_Chr03g0027701, Lalb_Chr01g0004601, Lalb_Chr04g0261001, Lalb_Chr15g0076991

Redox homeostasis > enzymatic reactive oxygen scavenging > superoxide dismutase activities > copper chaperone (CCS) (1):
Lalb_Chr05g0225201
